One subsystem of AGORA2 Acinetobacter calcoaceticus RUH2202, a genome-scale metabolic model of Acinetobacter calcoaceticus RUH2202, version 2.01: 5 reactions and 5 genes.

- D-Glucose 1-phosphate + GTP + H+ -> GDP-glucose + Diphosphate in the cytosol. GTP:alpha-D-glucose-1-phosphate guanylyltransferase, encoded by WP_003651463.1 or HMPREF0012_RS04405.
- CDP-3,6-dideoxy-D-glucose <-> CDP-3,6-dideoxy-D-mannose in the cytosol. CDP-3,6-dideoxy-D-glucose 2-epimerase, encoded by WP_003650364.1 or HMPREF0012_RS00925.
- ADP + D-Glucose 1-phosphate + H+ <-> ADP alpha-D-glucoside(2-) + phosphate in the cytosol. ADP:glucose-1-phosphate adenylyltransferase, encoded by WP_003653035.1.
- dTTP + D-Glucose 1-phosphate + H+ -> dTDP-glucose(2-) + Diphosphate in the cytosol. Glucose-1-Phosphate Thymidylyltransferase (EC 2.7.7.24), no gene assigned. MetaNetX MNXR69063.
- dTDP-glucose(2-) -> dTDP-4-dehydro-6-deoxy-alpha-D-glucose(2-) + H2O in the cytosol. DTDPglucose 4, 6-Dehydratase (EC 4.2.1.46), no gene assigned. MetaNetX MNXR5009.

Subsystem: Nucleotide sugar metabolism